Nitrogen metabolism in Herbidospora sakaeratensis NBRC 102641
Subsystem of EMBL GEMs Herbidospora sakaeratensis NBRC 102641, a genome-scale metabolic model of Herbidospora sakaeratensis NBRC 102641. It holds 11 reactions and 12 genes.
The model file names no subsystems; reactions are grouped by the subsystem or pathway that their identifiers have in BiGG, VMH, KEGG or MetaCyc, so a group may be only a fragment of its pathway.

reaction | equation | compartment | EC | gene rule | PMID
ALLTN: Allantoinase | Allantoin + H2O => Allantoate + H+ | cytosol | 3.5.2.5 | WP_062335542.1 or WP_062342554.1 | -
CBMKr: Carbamate kinase | ATP + CO2 + Ammonium <=> ADP + Carbamoyl phosphate + 2 H+ | cytosol | 2.7.2.2 | WP_062335264.1 | -
GLYCL_2: GLYCL 2 | CO2 + 5,10-Methylenetetrahydrofolate + NADH + Ammonium => Glycine + NAD+ + 5,6,7,8-Tetrahydrofolate | cytosol | 2.1.2.10 | WP_062336432.1 or WP_062338320.1 | -
H2CO3D: Carboxylic acid dissociation | CO2 + H2O <=> Carbonic acid | cytosol | - | WP_062334189.1 or WP_062341947.1 | -
NODOx: Nitric oxide dioxygenase | NADH + 2 Nitric oxide + 2 O2 => H+ + NAD+ + 2 Nitrate | cytosol | 1.14.12.17 | WP_062339786.1 | -
NAR_syn: Ferredoxin-nitrate reductase | 2 H+ + Nitrate + 2 Reduced ferredoxin => H2O + Nitrite + 2 Oxidized ferredoxin | cytosol | 1.7.7.2 | WP_083977788.1 | -
NTRIRx: Nitrite reductase (NADH) | 4 H+ + 3 NADH + Nitrite => H2O + 3 NAD+ + Ammonium hydroxide | cytosol | - | WP_062333956.1 and WP_062340290.1 and WP_062340291.1 | -
NTRIRy: Nitrite reductase (NADPH) | 4 H+ + 3 NADPH + Nitrite => H2O + 3 NADP+ + Ammonium hydroxide | cytosol | 1.7.1.4 | WP_062333956.1 and WP_062340290.1 and WP_062340291.1 | -
NODOy: Nitric oxide dioxygenase | NADPH + 2 Nitric oxide + 2 O2 => H+ + NADP+ + 2 Nitrate | cytosol | 1.14.12.17 | WP_062339786.1 | -
NTRIR4pp: Nitrite Reductase (Menaquinole-8, periplasm) | 3 Menaquinol 8 [cytosol] + 2 H+ [periplasm] + Nitrite [periplasm] => 3 Menaquinone 8 [cytosol] + 2 H2O [periplasm] + Ammonium [periplasm] | several | - | - | -
UGLYCH: Ureidoglycolate hydrolase | 2 H+ + H2O + (-)-Ureidoglycolate => CO2 + Glyoxylate + 2 Ammonium | cytosol | 3.5.3.19 | - | -

Genes: WP_062335542.1, WP_062342554.1, WP_062335264.1, WP_062336432.1, WP_062338320.1, WP_062334189.1, WP_062341947.1, WP_083977788.1, WP_062339786.1, WP_062333956.1, WP_062340290.1, WP_062340291.1